# Protein homeostasis > proteolysis > metallopeptidase activities > FtsH endopeptidase activities > FtsH plastidial protease complexes > component FtsH1/2/5/6/8

Organism: Brachypodium distachyon
Source: MapMan bin assignment (PLAZA 5.0)

Genes assigned to this bin (3):
- LOC100832622 (ATP-dependent zinc metalloprotease FTSH 2, chloroplastic)
- LOC100834087 (ATP-dependent zinc metalloprotease FTSH 6, chloroplastic)
- LOC100842727 (ATP-dependent zinc metalloprotease FTSH 1, chloroplastic)

Identifier: 19.4.5.8.2.1
Parent bin: Protein homeostasis > proteolysis > metallopeptidase activities > FtsH endopeptidase activities > FtsH plastidial protease complexes
